Thymidylate biosynthesis in Marinilactibacillus 15R

Genome GCF_001895285.1 (Bacilli); 4 of 7 orthologous groups present.

- NrdD, Anaerobic ribonucleoside-triphosphate reductase (COG1328; EC 1.1.98.6): BKP56_RS00320 (WP_072693143.1, 734 aa)
- Dut, dUTP pyrophosphatase (dUTPase) (COG0756; EC 3.6.1.23): BKP56_RS02005 (WP_072693504.1, 178 aa)
- ThyA, Thymidylate synthase (COG0207; EC 2.1.1.45): BKP56_RS09540 (WP_072694857.1, 315 aa)
- Tmk, Thymidylate kinase (COG0125; EC 2.7.4.9): BKP56_RS00360 (WP_232226941.1, 215 aa)
Not found in this genome: Dcd (COG0717), Dut2 (COG4508), ThyX (COG1351)
